# Phytohormone action > brassinosteroid > perception and signal transduction > protein phosphatase (BSU/BSL)

Organism: Helianthus annuus
Source: MapMan bin assignment (PLAZA 5.0)

Genes assigned to this bin (8):
HanXRQChr06g0177731, HanXRQChr03g0091211, HanXRQChr10g0283041, HanXRQChr14g0431701, HanXRQChr11g0334831, HanXRQChr03g0091201, HanXRQChr13g0420381, HanXRQChr05g0150021

Identifier: 11.3.2.2
Parent bin: Phytohormone action > brassinosteroid > perception and signal transduction
